One subsystem of EMBL GEMs Helicobacter pametensis ATCC 51478, a genome-scale metabolic model of Helicobacter pametensis ATCC 51478: 30 reactions and 12 genes.
The model file names no subsystems; reactions are grouped by the subsystem or pathway that their identifiers have in BiGG, VMH, KEGG or MetaCyc, so a group may be only a fragment of its pathway.

reaction | equation | compartment | EC | gene rule | PMID
Acetyl-CoA carboxylase | Acetyl-CoA + ATP + Bicarbonate → ADP + H+ + Malonyl-CoA + Phosphate | cytosol | 6.4.1.2 | WP_027327317.1 and WP_027327399.1 and WP_027327405.1 and WP_027327406.1 | -
Malonyl-CoA-ACP transacylase | Acyl carrier protein + Malonyl-CoA ⇌ CoA + Malonyl-[acyl-carrier protein] | cytosol | 2.3.1.86 | WP_027327073.1 | -
Fatty acid biosynthesis (n-C14:0) | Acetoacetyl-ACP + 17 H+ + 5 Malonyl-[acyl-carrier protein] + 12 NADPH → 5 Acyl carrier protein + 5 CO2 + 6 H2O + Myristoyl-ACP (n-C14:0ACP) + 12 NADP+ | cytosol | - | WP_027326974.1 and WP_027327027.1 and WP_027327402.1 and WP_034583942.1 | -
Acetyl-CoA ACP transacylase | Acyl carrier protein + Acetyl-CoA ⇌ Acetyl-ACP + CoA | cytosol | 2.3.1.86 | WP_027327327.1 or WP_027327675.1 | -
Beta-ketoacyl-ACP synthase | Acetyl-ACP + H+ + Malonyl-[acyl-carrier protein] → Acyl carrier protein + Acetoacetyl-ACP + CO2 | cytosol | 2.3.1.86 | WP_027327675.1 or WP_034583942.1 | -
Fatty acid biosynthesis (n-C16:0) | Acetoacetyl-ACP + 20 H+ + 6 Malonyl-[acyl-carrier protein] + 14 NADPH → 6 Acyl carrier protein + 6 CO2 + 7 H2O + 14 NADP+ + Palmitoyl-ACP (n-C16:0ACP) | cytosol | - | WP_027326974.1 and WP_027327027.1 and WP_027327402.1 and WP_034583942.1 | -
Fatty acid biosynthesis (n-C18:1) | Acetoacetyl-ACP + 22 H+ + 7 Malonyl-[acyl-carrier protein] + 15 NADPH → 7 Acyl carrier protein + 7 CO2 + 8 H2O + 15 NADP+ + Cis-octadec-11-enoyl-[acyl-carrier protein] (n-C18:1) | cytosol | - | WP_027326974.1 and WP_027327027.1 and WP_027327402.1 and WP_034583942.1 | -
Beta-ketoacyl-ACP synthase (2) | Acetyl-CoA + H+ + Malonyl-[acyl-carrier protein] → Acetoacetyl-ACP + CO2 + CoA | cytosol | 2.3.1.180 | WP_027327327.1 or WP_027327675.1 | -
Malonyl-ACP decarboxylase | H+ + Malonyl-[acyl-carrier protein] → Acetyl-ACP + CO2 | cytosol | 4.1.1.87 | WP_027327675.1 | -
Acyl-CoA dehydrogenase (hexadecanoyl-CoA) | FAD + Palmitoyl-CoA (n-C16:0CoA) ⇌ FADH2 + Trans-Hexadec-2-enoyl-CoA | cytosol | 1.3.99.3 | - | -
3-cis-2-trans-enoyl-CoA isomerase | Hexadecenoyl-CoA (n-C16:1CoA) ⇌ Trans-Hexadec-2-enoyl-CoA | cytosol | 5.3.3.8 | WP_051420701.1 | -
Acyl-CoA dehydrogenase (octadecanoyl-CoA) | FAD + Stearoyl-CoA (n-C18:0CoA) ⇌ FADH2 + Trans-Octadec-2-enoyl-CoA | cytosol | - | - | -
3-cis-2-trans-enoyl-CoA isomerase | Octadecenoyl-CoA (n-C18:1CoA) ⇌ Trans-Octadec-2-enoyl-CoA | cytosol | 5.3.3.8 | WP_051420701.1 | -
3-cis-2-trans-enoyl-CoA isomerase | Tetradecenoyl-CoA (n-C14:1CoA) ⇌ Trans-Tetradec-2-enoyl-CoA | cytosol | 5.3.3.8 | WP_051420701.1 | -
3-hydroxyacyl-CoA dehydratase (3-hydroxytetradecanoyl-CoA) | (S)-3-Hydroxytetradecanoyl-CoA ⇌ H2O + Trans-Tetradec-2-enoyl-CoA | cytosol | 4.2.1.74 | - | -
3-hydroxyacyl-CoA dehydrogenase (3-oxotetradecanoyl-CoA) | (S)-3-Hydroxytetradecanoyl-CoA + NAD+ → 3-Oxotetradecanoyl-CoA + H+ + NADH | cytosol | 1.1.1.35 | WP_051420701.1 | -
3-hydroxyacyl-CoA dehydrogenase (acetoacetyl-CoA) | Acetoacetyl-CoA + H+ + NADH ⇌ (S)-3-Hydroxybutanoyl-CoA + NAD+ | cytosol | 1.1.1.35 | - | -
3-hydroxyacyl-CoA dehydrogenase (acetoacetyl-CoA) | (S)-3-Hydroxybutanoyl-CoA + NAD+ → Acetoacetyl-CoA + H+ + NADH | cytosol | 1.1.1.35 | WP_051420701.1 | -
3-hydroxyacyl-CoA dehydrogenase (3-oxohexanoyl-CoA) | 3-Oxohexanoyl-CoA + H+ + NADH ⇌ (S)-3-Hydroxyhexanoyl-CoA + NAD+ | cytosol | 1.1.1.35 | - | -
3-hydroxyacyl-CoA dehydrogenase (3-oxohexanoyl-CoA) | (S)-3-Hydroxyhexanoyl-CoA + NAD+ → 3-Oxohexanoyl-CoA + H+ + NADH | cytosol | 1.1.1.35 | WP_051420701.1 | -
3-hydroxyacyl-CoA dehydrogenase (3-oxooctanoyl-CoA) | 3-Oxooctanoyl-CoA + H+ + NADH ⇌ (S)-3-Hydroxyoctanoyl-CoA + NAD+ | cytosol | 1.1.1.35 | - | -
3-hydroxyacyl-CoA dehydrogenase (3-oxooctanoyl-CoA) | (S)-3-Hydroxyoctanoyl-CoA + NAD+ → 3-Oxooctanoyl-CoA + H+ + NADH | cytosol | 1.1.1.35 | WP_051420701.1 | -
3-hydroxyacyl-CoA dehydrogenase (3-oxodecanoyl-CoA) | 3-Oxodecanoyl-CoA + H+ + NADH ⇌ (S)-3-Hydroxydecanoyl-CoA + NAD+ | cytosol | 1.1.1.35 | - | -
3-hydroxyacyl-CoA dehydrogenase (3-oxodecanoyl-CoA) | (S)-3-Hydroxydecanoyl-CoA + NAD+ → 3-Oxodecanoyl-CoA + H+ + NADH | cytosol | 1.1.1.35 | WP_051420701.1 | -
3-hydroxyacyl-CoA dehydrogenase (3-oxododecanoyl-CoA) | 3-Oxododecanoyl-CoA + H+ + NADH ⇌ (S)-3-Hydroxydodecanoyl-CoA + NAD+ | cytosol | 1.1.1.35 | - | -
3-hydroxyacyl-CoA dehydrogenase (3-oxododecanoyl-CoA) | (S)-3-Hydroxydodecanoyl-CoA + NAD+ → 3-Oxododecanoyl-CoA + H+ + NADH | cytosol | 1.1.1.35 | WP_051420701.1 | -
3-hydroxyacyl-CoA dehydrogenase (3-oxohexadecanoyl-CoA) | 3-Oxohexadecanoyl-CoA + H+ + NADH ⇌ (S)-3-Hydroxyhexadecanoyl-CoA + NAD+ | cytosol | 1.1.1.35 | - | -
3-hydroxyacyl-CoA dehydrogenase (3-oxohexadecanoyl-CoA) | (S)-3-Hydroxyhexadecanoyl-CoA + NAD+ → 3-Oxohexadecanoyl-CoA + H+ + NADH | cytosol | 1.1.1.35 | WP_051420701.1 | -
3-hydroxyacyl-CoA dehydrogenase (3-oxooctadecanoyl-CoA), peroxisomal | 3-Oxooctadecanoyl-CoA + H+ + NADH ⇌ (S)-3-Hydroxyoctadecanoyl-CoA + NAD+ | cytosol | 1.1.1.35 | - | -
3-hydroxyacyl-CoA dehydrogenase (3-oxooctadecanoyl-CoA) | (S)-3-Hydroxyoctadecanoyl-CoA + NAD+ → 3-Oxooctadecanoyl-CoA + H+ + NADH | cytosol | 1.1.1.35 | WP_051420701.1 | -

Subsystem: Membrane Lipid Metabolism